Organism: Neisseria lactamica. Proteins placed by automatic annotation (unreviewed entries).

Sub-pathway: 5-aminolevulinate from L-glutamyl-tRNA(Glu)
Step 1 of 2: glutamyl-tRNA reductase (EC 1.2.1.70). Genes: hemA (NCTC10616_00198, A0A378VJT4)
  (S)-4-amino-5-oxopentanoate + tRNA(Glu) + NADP(+) = L-glutamyl-tRNA(Glu) + NADPH + H(+) [RHEA:12344]
Step 2 of 2: glutamate-1-semialdehyde 2,1-aminomutase (EC 5.4.3.8). Genes: hemL (NCTC10616_00056, A0A378VHV1)
  (S)-4-amino-5-oxopentanoate = 5-aminolevulinate [RHEA:14265]

Sub-pathway: coproporphyrinogen-III from 5-aminolevulinate
Step 1 of 4: porphobilinogen synthase (EC 4.2.1.24). Genes: hemB (NCTC10616_00477, A0A378VDF2)
  2 5-aminolevulinate = porphobilinogen + 2 H2O + H(+) [RHEA:24064]
Step 2 of 4: hydroxymethylbilane synthase (EC 2.5.1.61). Genes: hemC (NCTC10616_00154, A0A378VHQ4)
  4 porphobilinogen + H2O = hydroxymethylbilane + 4 NH4(+) [RHEA:13185]
Step 4 of 4: uroporphyrinogen decarboxylase (EC 4.1.1.37). Genes: hemE (NCTC10616_00457, A0A378VKX1)
  uroporphyrinogen III + 4 H(+) = coproporphyrinogen III + 4 CO2 [RHEA:19865]

Sub-pathway: protoporphyrinogen-IX from coproporphyrinogen-III (AdoMet route)
Step 1 of 1: coproporphyrinogen dehydrogenase (EC 1.3.98.3). Genes: hemN_2 (NCTC10616_01403, A0A1V0DR69)
  coproporphyrinogen III + 2 S-adenosyl-L-methionine = protoporphyrinogen IX + 2 5'-deoxyadenosine + 2 L-methionine + 2 CO2 [RHEA:15425]

Sub-pathway: protoporphyrin-IX from protoporphyrinogen-IX
Step 1 of 1. Genes: NCTC10616_01472 (A0A378VLC1)
  protoporphyrinogen IX + 3 A = protoporphyrin IX + 3 AH2 [RHEA:62000]

Not placed at a step:
Other members. Genes: NCTC10616_00453 (A0A378VIH9)

Pathway: protoporphyrin-IX biosynthesis (porphyrin-containing compound metabolism) in Neisseria lactamica.
